L-lysine degradation via saccharopine pathway in Ignatzschineria ureiclastica

Class: Amino-acid degradation. Proteins placed by automatic annotation (unreviewed entries).

Sub-pathway: glutaryl-CoA from L-lysine
Step 6 of 6: dihydrolipoyllysine-residue succinyltransferase (EC 2.3.1.61). Genes: DC083_08660 (A0A2U2ACU2)
  N(6)-[(R)-dihydrolipoyl]-L-lysyl-[protein] + succinyl-CoA = N(6)-[(R)-S(8)-succinyldihydrolipoyl]-L-lysyl-[protein] + CoA [RHEA:15213]
